Succinyl-CoA degradation in Trichophyton soudanense CBS 452.61

Class: Ketone metabolism. Proteins placed by automatic annotation (unreviewed entries).

Sub-pathway: acetoacetyl-CoA from succinyl-CoA
Step 1 of 1: 3-oxoacid CoA-transferase (EC 2.8.3.5). Genes: H105_08502 (A0A022XE62)
  a 3-oxo acid + succinyl-CoA = a 3-oxoacyl-CoA + succinate [RHEA:24564]
